# Glyoxylate and dicarboxylate metabolism - Desulfarculus baarsii
KEGG pathway dbr00630
Organism: Desulfarculus baarsii (Prokaryotes > Bacteria > Thermodesulfobacteriota > Desulfarculus)
Projected from a reference pathway through KEGG orthologs, so not all of it need apply to this organism.
Class: Metabolism > Carbohydrate metabolism

[Glyoxylate cycle (module M00012, partly present)]
(1) Acetyl-CoA + Oxaloacetate <=> Citrate. Citrate + CoA <=> Acetyl-CoA + H2O + Oxaloacetate (R00351, EC 2.3.3.1). Catalysed by citrate synthase: Deba_1491.
(2) Citrate <=> cis-Aconitate. Citrate <=> cis-Aconitate + H2O (R01325, EC 4.2.1.3). Catalysed by aconitate hydratase: Deba_2192.
(3) cis-Aconitate <=> Isocitrate. Isocitrate <=> cis-Aconitate + H2O (R01900, EC 4.2.1.3). Catalysed by aconitate hydratase: Deba_2192.
(4) Isocitrate => Glyoxylate. Reaction R00479. No gene is listed for this step.
(5) Acetyl-CoA + Glyoxylate => (S)-Malate. Reaction R00472 or R00473 then R10612. No gene is listed for this step.
(6) (S)-Malate <=> Oxaloacetate. (S)-Malate + NAD+ <=> Oxaloacetate + NADH + H+ (R00342, EC 1.1.1.37). Catalysed by malate dehydrogenase: Deba_1366.

[Propanoyl-CoA metabolism, propanoyl-CoA => succinyl-CoA (module M00741, partly present)]
(1) Propanoyl-CoA => (S)-Methylmalonyl-CoA. ATP + Propanoyl-CoA + HCO3- <=> ADP + Orthophosphate + (S)-Methylmalonyl-CoA (R01859, EC 6.4.1.3). Catalysed by propionyl-CoA carboxylase beta subunit: Deba_0881.
(2) (S)-Methylmalonyl-CoA => (R)-Methylmalonyl-CoA. (R)-Methylmalonyl-CoA <=> (S)-Methylmalonyl-CoA (R02765, EC 5.1.99.1). Catalysed by methylmalonyl-CoA/ethylmalonyl-CoA epimerase: Deba_0690.
(3) (R)-Methylmalonyl-CoA <=> Succinyl-CoA (R00833, EC 5.4.99.2). Catalysed by methylmalonyl-CoA mutase, N-terminal domain: Deba_0882; methylmalonyl-CoA mutase, C-terminal domain: Deba_0883.

[Further reactions]
- Acetyl-CoA => Acetoacetyl-CoA. 2 Acetyl-CoA <=> CoA + Acetoacetyl-CoA (R00238, EC 2.3.1.9). Catalysed by acetyl-CoA C-acetyltransferase: Deba_0258, Deba_3132, Deba_1293, Deba_1294, Deba_1534, Deba_0969, Deba_2449.
- (2S)-Ethylmalonyl-CoA <=> (2R)-Ethylmalonyl-CoA (R09979, EC 5.1.99.1). Catalysed by methylmalonyl-CoA/ethylmalonyl-CoA epimerase: Deba_0690.
- 2-Phosphoglycolate => Glycolate. 2-Phosphoglycolate + H2O <=> Glycolate + Orthophosphate (R01334, EC 3.1.3.18). Catalysed by phosphoglycolate phosphatase: Deba_0702, Deba_2213.
- Glycolate + Oxygen <=> Glyoxylate + Hydrogen peroxide (R00475, EC 1.1.3.15). Catalysed by glycolate dehydrogenase FAD-linked subunit: Deba_1536; glycolate dehydrogenase iron-sulfur subunit: Deba_1537.
- Hydrogen peroxide => Oxygen. 2 Hydrogen peroxide <=> Oxygen + 2 H2O (R00009, EC 1.11.1.6). Catalysed by catalase: Deba_0799.
- Glycine => L-Serine. 5,10-Methylenetetrahydrofolate + Glycine + H2O <=> Tetrahydrofolate + L-Serine (R00945, EC 2.1.2.1). Catalysed by glycine hydroxymethyltransferase: Deba_3071.
- Glycine => Ammonia. Glycine + Tetrahydrofolate + NAD+ <=> 5,10-Methylenetetrahydrofolate + Ammonia + CO2 + NADH + H+ (R01221, EC 1.4.1.27). Catalysed by dihydrolipoyl dehydrogenase: Deba_2198, Deba_2981; glycine cleavage system H protein: Deba_2984, Deba_0410, Deba_3040.
- Formate <=> CO2. Formate + NAD+ <=> H+ + CO2 + NADH (R00519, EC 1.17.1.9). Catalysed by formate dehydrogenase major subunit: Deba_0482, Deba_2119.
- Glycolate => Glyoxylate. Glycolate + Acceptor <=> Glyoxylate + Reduced acceptor (R00476, EC 1.1.99.14). Catalysed by glycolate dehydrogenase FAD-linked subunit: Deba_1536; glycolate dehydrogenase iron-sulfur subunit: Deba_1537.
- L-Glutamate => L-Glutamine. ATP + L-Glutamate + Ammonia <=> ADP + Orthophosphate + L-Glutamine (R00253, EC 6.3.1.2). Catalysed by glutamine synthetase: Deba_1146.
- D-Glycerate => 2-Phospho-D-glycerate. D-Glycerate + ATP <=> 2-Phospho-D-glycerate + ADP (R08572, EC 2.7.1.165). Catalysed by glycerate 2-kinase: Deba_0515.
- Acetate => Acetyl-CoA. ATP + Acetate + CoA <=> AMP + Diphosphate + Acetyl-CoA (R00235, EC 6.2.1.1). Catalysed by acetyl-CoA synthetase: Deba_2503, Deba_2122, Deba_3187, Deba_0585, Deba_0305.
- N-Formylderivatives => Formate. L-Formylkynurenine + H2O <=> Formate + L-Kynurenine (R01959, EC 3.5.1.9). Catalysed by arylformamidase: Deba_1497.

[Compounds on the reference map, across all species]
Oxygen; CO2; Ammonia; Pyruvate; Acetyl-CoA; L-Glutamate; 2-Oxoglutarate; Hydrogen peroxide; Acetate; Oxaloacetate; Glycine; Succinate; Glyoxylate; Formate; L-Glutamine; L-Serine; Succinyl-CoA; Propanoyl-CoA; Glycerone phosphate; Butanoyl-CoA; (S)-Malate; Citrate; Glycolate; Hydroxypyruvate; 3-Phospho-D-glycerate; Oxalate; D-Glycerate; Glycolaldehyde; Isocitrate; Oxalyl-CoA; Acetoacetyl-CoA; cis-Aconitate; meso-Tartaric acid; 2-Phospho-D-glycerate; (S)-Methylmalonyl-CoA; Formyl-CoA; Crotonoyl-CoA; Pentanoyl-CoA; (R,R)-Tartaric acid; Dihydroxyfumarate; 2-Phosphoglycolate; 4-Hydroxy-2-oxoglutarate; 2-Hydroxy-3-oxopropanoate; D-Ribulose 1,5-bisphosphate; (R)-Methylmalonyl-CoA; Ethylene glycol; Mesaconate; 3-Ethylmalate; 3-Oxalomalate; 3-Propylmalate; Formyl phosphate; 2-Hydroxy-3-oxoadipate; 2-Hydroxy-3-oxosuccinate; trans-2,3-Epoxysuccinate; (R)-3-Hydroxybutanoyl-CoA; L-threo-3-Methylaspartate; L-Malyl-CoA; L-erythro-3-Methylmalyl-CoA; 2-Methylfumaryl-CoA; N-Formylderivatives; (2S)-Ethylmalonyl-CoA; (2S)-Methylsuccinyl-CoA; (2R)-Ethylmalonyl-CoA; D-Ribulose 1-phosphate

[Related pathways]
- Glycolysis / Gluconeogenesis; Citrate cycle (TCA cycle); Pentose phosphate pathway; Ascorbate and aldarate metabolism; Fatty acid degradation; Purine metabolism; Alanine, aspartate and glutamate metabolism; Glycine, serine and threonine metabolism; Pyruvate metabolism; Vitamin B6 metabolism; Nitrogen metabolism
